MapMan bin: Phytohormone action > abscisic acid > perception and signalling > perception modulator (SOAR)
Species: Acer truncatum
Database: MapMan bin assignment (PLAZA 5.0)
Identifier: 11.1.2.7
Parent bin: Phytohormone action > abscisic acid > perception and signalling

Genes assigned to this bin (1):
- Atru.chr7.2333
